Pathway: Vitamin digestion and absorption - Camponotus floridanus (Florida carpenter ant)
KEGG pathway cfo04977
Organism: Camponotus floridanus (Florida carpenter ant) (Eukaryotes > Animals > Insects > Hymenoptera)
Derived from the reference map by orthology, which does not show that the pathway is active here.
Class: Organismal Systems > Digestive system

Vitamins are a diverse and chemically unrelated group of organic substances that share a common feature of being essential for normal health and well-being. They catalyze numerous biochemical reactions. Because humans and other mammals cannot synthesize these compounds (except for some synthesis of niacin), they must obtain them from exogenous sources via intestinal absorption. Vitamins are classified based on their solubility in water or fat. Most of the water-soluble vitamins are transported across the small intestinal membrane by carrier-mediated mechanisms, but vitamin B12, cobalamin, is transported by a receptor-mediated mechanism. Intestinal absorption of fat-soluble vitamins requires all of the processes needed for fat absorption. After digestion, these vitamins and the products of pancreatic hydrolysis of triglycerides (TG) are emulsified by bile salts to form mixed micelles which are taken up by intestinal enterocytes and incorporated into chylomicrons (CM). CM are then secreted into the lymphatic system, and finally moves into the plasma.

## Interactions and regulation (reference wiring, genes placed by orthology)
Cubn binds 105251312 [AMN].
Cyanocobalamin/Methylcobalamin/Cobamide coenzyme binds Cubn.

## Genes
Cubn (105253325): cubilin [K14616]
105251312: protein amnionless [K18259]
MRP (105256288): multidrug resistance-associated protein 1 isoform X1 [K05665; EC 7.6.2.3]
105247923: thiamine transporter 2 [K14610]
105251971: solute carrier family 52, riboflavin transporter, member 3-A isoform X1 [K14620]
105251972: solute carrier family 52, riboflavin transporter, member 3-A [K14620]
105255926: solute carrier family 23 member 2 [K14611]
105257967: proton-coupled folate transporter [K14613]
105249335: scavenger receptor class B member 1 [K13885]
emp (105249336): scavenger receptor class B member 1 [K13885]
105251974: sensory neuron membrane protein 1 [K13885]
dsb (105252061): scavenger receptor class B member 1 [K13885]
105254118: scavenger receptor class B member 1 isoform X1 [K13885]
105256732: scavenger receptor class B member 1 [K13885]
105257933: protein croquemort [K13885]
105258910: protein croquemort isoform X1 [K13885]
105248554: pancreatic lipase-related protein 2 [K14073; EC 3.1.1.3]
105251710: pancreatic triacylglycerol lipase-like [K14073; EC 3.1.1.3]
105252040: pancreatic triacylglycerol lipase [K14073; EC 3.1.1.3]
105254855: pancreatic lipase-related protein 2 [K14073; EC 3.1.1.3]
105256647: pancreatic lipase-related protein 2 [K14073; EC 3.1.1.3]
105256657: pancreatic triacylglycerol lipase isoform X3 [K14073; EC 3.1.1.3]
112638840: pancreatic lipase-related protein 2-like [K14073; EC 3.1.1.3]
105252117: phospholipase B1, membrane-associated [K14621; EC 3.1.1.4, 3.1.1.5]
